Reactions with no subsystem in Mycobacterium celeriflavum DSM 46765
Subsystem of EMBL GEMs Mycobacterium celeriflavum DSM 46765, a genome-scale metabolic model of Mycobacterium celeriflavum DSM 46765. It holds 21 reactions and 13 genes.

- Arsenate + Reduced thioredoxin -> Arsenite + H2O + Oxidized thioredoxin in the cytosol. Arsenate reductase (thioredoxin) (EC 1.20.4.4), encoded by WP_083005399.1.
- (S)-3-Hydroxydodecanoyl-CoA <-> H2O + Trans Dodec 2 enoyl CoA in the cytosol. 3 hydroxyacyl CoA dehydratase  3 hydroxydodecanoyl CoA, encoded by WP_082999899.1 or WP_083003748.1.
- Reduced FMN + NADP+ -> FMN + H+ + NADPH in the cytosol. NAD(P)H-flavin oxidoreductase (EC 1.5.1.39), encoded by WP_083001946.1.
- Glutaredoxin (oxidized) + 2 Reduced glutathione -> Glutaredoxin (reduced) + Oxidized glutathione in the cytosol. Glutaredoxin reductase (EC 1.8.4.2), encoded by WP_067221157.1.
- 2 Reduced glutathione + S-Sulfo-L-cysteine <-> L-Cysteine + Oxidized glutathione + H+ + Sulfite in the cytosol. SCYSSL, no gene assigned.
- 0.000215957 10-Formyltetrahydrofolate + 0.497466 L-Alanine + 0.000215957 S-Adenosyl-L-methionine + 0.286451 L-Arginine + 0.233442 L-Asparagine + 0.233442 L-Aspartate + 52.4155 ATP + 0.00504062 Calcium + 0.00504062 Chloride + 0.000557809 CoA + 9.68419e-05 Co2+ + 0.129292 CTP + 0.000686609 Cu2+ + 0.0886878 L-Cysteine + 0.0253397 DATP + 0.0261638 DCTP + 0.0261638 DGTP + 0.0253397 DTTP + 0.000215957 FAD + 0.00650293 Fe2+ + 0.00756142 Fe3+ + 0.254849 L-Glutamine + 0.254849 L-Glutamate + 0.59329 Glycine + 0.208303 GTP + 47.0666 H2O + 0.0917461 L-Histidine + 0.281354 L-Isoleucine + 0.189029 Potassium + 0.436303 L-Leucine + 0.332324 L-Lysine + 0.148832 L-Methionine + 0.00840103 Magnesium + 0.000215957 5,10-Methylenetetrahydrofolate + 0.000669178 Mn2+ + 9.68419e-05 Menaquinol 8 + 0.00177318 NAD+ + 0.000432883 NADP+ + 0.179414 L-Phenylalanine + 0.214074 L-Proline + 0.000215957 Pyridoxal 5'-phosphate + 0.000215957 Riboflavin + 0.208977 L-Serine + 0.004201 Sulfate + 0.000215957 5,6,7,8-Tetrahydrofolate + 0.000215957 Thiamine diphosphate + 0.245675 L-Threonine + 0.0550478 L-Tryptophan + 0.133541 L-Tyrosine + 0.0968419 Undecaprenyl-diphospho-N-acetylmuramoyl-(N-acetylglucosamine)-L-ala-D-glu-meso-2,6-diaminopimeloyl-D-ala-D-ala + 0.139553 UTP + 0.409798 L-Valine + 0.000330231 Zinc -> 52.2462 ADP + 52.2462 H+ + 52.242 Phosphate + 0.749462 Diphosphate in the cytosol. Biomass reaction, no gene assigned.
- (S)-2-Acetolactate + H+ + NADPH -> (R)-2,3-Dihydroxy-3-methylbutanoate + NADP+ in the cytosol. Acetohydroxy acid isomeroreductase (EC 1.1.1.86), encoded by WP_083006163.1.
- 3-Oxohexanoyl-CoA + CoA -> Acetyl-CoA + Butanoyl-CoA in the cytosol. 3-ketoacyl-CoA thiolase (EC 2.3.1.9), encoded by WP_067221617.1 or WP_083001481.1 or WP_083003863.1.
- Acetoacetyl-CoA + Acetyl-CoA + H2O -> CoA + H+ + Hydroxymethylglutaryl CoA in the cytosol. Hydroxymethylglutaryl CoA synthase (ir) (EC 2.3.3.10), no gene assigned.
- 3-Oxooctanoyl-CoA + CoA -> Acetyl-CoA + Hexanoyl-CoA (n-C6:0CoA) in the cytosol. 3-ketoacyl-CoA thiolase (EC 2.3.1.9), encoded by WP_067221617.1 or WP_083001481.1 or WP_083003863.1.
- 3-Oxodecanoyl-CoA + CoA -> Acetyl-CoA + Octanoyl-CoA (n-C8:0CoA) in the cytosol. 3-ketoacyl-CoA thiolase (EC 2.3.1.9), encoded by WP_067221617.1 or WP_083001481.1 or WP_083003863.1.
- 3-Oxododecanoyl-CoA + CoA -> Acetyl-CoA + Decanoyl-CoA (n-C10:0CoA) in the cytosol. 3-ketoacyl-CoA thiolase (EC 2.3.1.9), encoded by WP_067221617.1 or WP_083001481.1 or WP_083003863.1.
- 3-Oxotetradecanoyl-CoA + CoA -> Acetyl-CoA + Dodecanoyl-CoA (n-C12:0CoA) in the cytosol. 3-ketoacyl-CoA thiolase (EC 2.3.1.9), encoded by WP_067221617.1 or WP_083001481.1 or WP_083003863.1.
- 3-Oxohexadecanoyl-CoA + CoA -> Acetyl-CoA + Tetradecanoyl-CoA (n-C14:0CoA) in the cytosol. 3-ketoacyl-CoA thiolase (EC 2.3.1.9), encoded by WP_067221617.1 or WP_083001481.1 or WP_083003863.1.
- Nicotinate D-ribonucleotide + Diphosphate <-> H+ + Nicotinate + 5-Phospho-alpha-D-ribose 1-diphosphate in the cytosol. Nicotinate phosphoribosyltransferase, no gene assigned.
- H2O + 2-Oxopent-4-enoate -> 4-Hydroxy-2-oxopentanoate in the cytosol. OP4ENH3 (EC 4.2.1.80), encoded by WP_083006979.1.
- 3-Phospho-D-glycerate <-> D-Glycerate 2-phosphate in the cytosol. Phosphoglycerate mutase (EC 5.4.2.12), encoded by WP_083001403.1.
- D-Glucose 6-phosphate + H2O -> D-Glucose + Phosphate in the cytosol. PPGKr (EC 3.1.3.9), encoded by WP_067215055.1.
- H2O + L Cystathionine -> 2-Oxobutanoate + L-Cysteine + Ammonium in the cytosol. Cystathionine g lyase, encoded by WP_082999784.1.
- H2O + L Cystathionine -> L-Homocysteine + Ammonium + Pyruvate in the cytosol. Cystathionine b lyase, encoded by WP_082999784.1.
- L-Homocysteine + L-Serine -> H2O + L Cystathionine in the cytosol. Cystathionine b synthase, no gene assigned.